7-cyano-7-deazaguanine biosynthesis in Paraburkholderia steynii

Class: Purine metabolism. Proteins placed by automatic annotation (unreviewed entries).

Member: 6-carboxytetrahydropterin synthase (EC 4.1.2.50). Genes: BZM27_15560 (A0A4R0XC80)
  7,8-dihydroneopterin 3'-triphosphate + H2O = 6-carboxy-5,6,7,8-tetrahydropterin + triphosphate + acetaldehyde + 2 H(+) [RHEA:27966]
Member: 7-carboxy-7-deazaguanine synthase (EC 4.3.99.3). Genes: queE (BZM27_15555, A0A4R0XFM5), queE (SAMN04487926_10724, A0A7Z7FGQ3)
  6-carboxy-5,6,7,8-tetrahydropterin + H(+) = 7-carboxy-7-carbaguanine + NH4(+) [RHEA:27974]
Member: 7-cyano-7-deazaguanine synthase (EC 6.3.4.20). Genes: queC (BZM27_15550, A0A4R0XND4)
  7-carboxy-7-carbaguanine + NH4(+) + 2 ATP = 7-cyano-7-carbaguanine + 2 AMP + 2 diphosphate + 2 H(+) [RHEA:27982]
Other members. Genes: SAMN04487926_10723 (A0A7Z7B6A0), queC (SAMN04487926_10725, A0A7Z7FGM3)
